Organism: Streptomyces mangrovisoli. Proteins placed by automatic annotation (unreviewed entries).

Member: diacylglycerol O-acyltransferase (EC 2.3.1.20). Genes: WN71_013920 (A0A1J4P1E4)
  an acyl-CoA + a 1,2-diacyl-sn-glycerol = a triacyl-sn-glycerol + CoA [RHEA:10868]

Pathway: triacylglycerol biosynthesis (glycerolipid metabolism) in Streptomyces mangrovisoli.
